KBase model GCF_000185985.2, a genome-scale metabolic model of Candidatus Blochmanniella vafra str. BVAF: subsystems with one or two reactions
The model file names no subsystems; reactions are grouped by the subsystem or pathway that their identifiers have in BiGG, VMH, KEGG or MetaCyc, so a group may be only a fragment of its pathway.

Cysteine Metabolism
1. Sulfate adenyltransferase
   H2O + ATP + GTP + Sulfate <=> Phosphate + PPi + GDP + H+ + APS  (cytosol)
   Genes: BVAF_RS00800 and BVAF_RS00805
2. O3-acetyl-L-serine:thiosulfate 2-amino-2-carboxyethyltransferase (reducing, L-cysteine-forming), EC 2.5.1.47, 2.5.1.49
   H2S2O3 + O-Acetyl-L-serine + trdrd => Acetate + H+ + Sulfite + L-Cysteine + trdox  (cytosol)
   Genes: BVAF_RS02520

Methane metabolism
1. ATP:D-fructose-6-phosphate 1-phosphotransferase, EC 2.7.1.11
   ATP + D-fructose-6-phosphate <=> ADP + H+ + D-fructose-1,6-bisphosphate  (cytosol)
   Genes: BVAF_RS03000
2. D-fructose-1,6-bisphosphate D-glyceraldehyde-3-phosphate-lyase (glycerone-phosphate-forming), EC 4.1.2.13
   D-fructose-1,6-bisphosphate <=> Glycerone-phosphate + Glyceraldehyde3-phosphate  (cytosol)
   Genes: BVAF_RS01265

Oxidative Phosphorylation
1. succinate dehyrdogenase
   FADH2 + Ubiquinone-8 <=> FAD + H+ + Ubiquinol-8  (cytosol)
   Genes: (BVAF_RS01640 and BVAF_RS01645) or BVAF_RS01630
2. cytochrome oxidase bd (menaquinol-8: 2 protons)
   0.5 O2 [cytosol] + 2 H+ [cytosol] + Menaquinol 8 [cytosol] => H2O [cytosol] + 2 H+ [extracellular space] + Menaquinone 8 [cytosol]
   Genes: BVAF_RS01210 or BVAF_RS01200 or BVAF_RS01630 or BVAF_RS01195 or BVAF_RS01205

superpathway of (Kdo)2-lipid A biosynthesis
1. D-arabinose-5-phosphate aldose-ketose-isomerase, EC 5.3.1.13
   D-Arabinose5-phosphate <=> D-Ribulose5-phosphate  (cytosol)
   Genes: BVAF_RS02285

(aminomethyl)phosphonate degradation
1. diphosphate phosphohydrolase, EC 3.6.1.1
   H2O + PPi => 2 Phosphate + H+  (cytosol)
   Genes: BVAF_RS00445

Lipid A-core biosynthesis (E. coli K-12)
1. heptosyltransferase I (LPS core synthesis), EC 2.4.-.-
   3 H+ + kdo2-lipid a + ADP-L-glycero-D-manno-heptose <=> ADP + heptosyl-kdo2-lipidA  (cytosol)
   Genes: BVAF_RS03030
2. heptosyltransferase II (LPS core synthesis), EC 2.-.-.-
   ADP-L-glycero-D-manno-heptose + heptosyl-kdo2-lipidA => ADP + heptosyl-heptosyl-kdo2-lipidA  (cytosol)

Transport, Vacuolar
1. H2Ot5
   H2O [cytosol] => H2O [extracellular space]
2. GLUt2
   L-Glutamate [extracellular space] + H+ [extracellular space] <=> L-Glutamate [cytosol] + H+ [cytosol]
   Genes: BVAF_RS00140

Inositol phosphate metabolism
1. 1D-myo-Inositol 1-phosphate phosphohydrolase, EC 3.1.3.25
   H2O + Inositol 1-phosphate => Phosphate + L-Inositol  (cytosol)
   Genes: BVAF_RS02665
2. 1D-myo-Inositol 4-phosphate phosphohydrolase, EC 3.1.3.25
   H2O + Inositol 4-phosphate => Phosphate + L-Inositol  (cytosol)
   Genes: BVAF_RS02665

Teichoic acid biosynthesis
1. trans-hexaprenyltranstransferase, EC 2.5.1.-, 2.5.1.30
   Isopentenyldiphosphate + all-trans-Hexaprenyl diphosphate => PPi + H+ + all-trans-Heptaprenyl diphosphate  (cytosol)
   Genes: BVAF_RS00450

superpathway of phospholipid biosynthesis I (bacteria)
1. acyl-CoA:sn-glycerol-3-phosphate 1-O-acyltransferase, EC 2.3.1.15
   Glycerol-3-phosphate + strcoa => CoA + 1-octadecanoyl-sn-glycerol 3-phosphate  (cytosol)
   Genes: BVAF_RS02040 and BVAF_RS00290

Carbon fixation in photosynthetic organisms
1. Sedoheptulose 1,7-bisphosphate D-glyceraldehyde-3-phosphate-lyase, EC 4.1.2.-, 4.1.2.13
   Sedoheptulose 1,7-bisphosphate <=> Glycerone-phosphate + D-Erythrose4-phosphate  (cytosol)
   Genes: BVAF_RS01265
2. D-Fructose 6-phosphate:D-glyceraldehyde-3-phosphate glycolaldehyde transferase, EC 2.2.1.1
   D-fructose-6-phosphate + Glyceraldehyde3-phosphate <=> D-Xylulose5-phosphate + D-Erythrose4-phosphate  (cytosol)
   Genes: BVAF_RS02560

Galactose metabolism
1. ATP:D-tagatose-6-phosphate 1-phosphotransferase, EC 2.7.1.11, 2.7.1.144, 2.7.1.56
   ATP + D-Tagatose 6-phosphate <=> ADP + H+ + D-Tagatose 1,6-biphosphate  (cytosol)
   Genes: BVAF_RS03000

Lipoic acid metabolism
1. ATP:lipoate adenylyltransferase, EC 2.7.7.63
   ATP + Lipoate <=> PPi + Lipoyl-AMP  (cytosol)
   Genes: BVAF_RS01785

superoxide radicals degradation
1. Superoxide:superoxide oxidoreductase, EC 1.15.1.1
   2 H+ + 2 O2- => O2 + H2O2  (cytosol)
   Genes: BVAF_RS00100

superpathway of chorismate metabolism
1. GTP 7,8-8,9-dihydrolase, EC 3.5.4.16
   H2O + GTP => Formate + H+ + 7,8-Dihydroneopterin 3'-triphosphate  (cytosol)
   Genes: BVAF_RS02350
2. 1,4-dihydroxy-2-naphthoate octaprenyltransferase, EC 2.5.1.74
   1-4-Dihydroxy-2-naphthoate + Farnesylfarnesylgeraniol => CO2 + PPi + 2-Demethylmenaquinol 8  (cytosol)

TCA cycle VII (acetate-producers)
1. FAD-dependent malate dehydrogenase, EC 1.1.5.4, 1.1.99.16
   L-Malate + Ubiquinone-8 => Oxaloacetate + Ubiquinol-8  (cytosol)
   Genes: BVAF_RS02630

Lysine degradation
1. 6-Amino-2-oxohexanoate cyclation
   2-Oxo-6-aminocaproate => H2O + H+ + delta1-Piperideine-2-carboxylate  (cytosol)

Oxidoreduction of electron transfer metabolites
1. NADH dehydrogenase (ubiquinone-8 & 3.5 protons), EC 1.6.5.3
   NADH [cytosol] + 4.5 H+ [cytosol] + Ubiquinone-8 [cytosol] <=> NAD [cytosol] + 3.5 H+ [extracellular space] + Ubiquinol-8 [cytosol]
   Genes: BVAF_RS02395 and BVAF_RS02425 and BVAF_RS02405 and BVAF_RS02435 and BVAF_RS02415 and BVAF_RS02400 and BVAF_RS02420 and BVAF_RS02450 and BVAF_RS02430 and BVAF_RS02455 and BVAF_RS02445 and BVAF_RS02440 and BVAF_RS02410

rubber biosynthesis
1. Farnesyl diphosphate:Isopentenyl diphosphate farnesyl cistransferase, EC 2.5.1.-
   Isopentenyldiphosphate + Farnesyldiphosphate => PPi + H+ + trans,trans,cis-Geranylgeranyl diphosphate  (cytosol)
   Genes: BVAF_RS01375

Fructose and mannose metabolism
1. D-Fructose 1-phosphate D-glyceraldehyde-3-phosphate-lyase, EC 4.1.2.13
   D-fructose-1-phosphate <=> Glycerone-phosphate + D-Glyceraldehyde  (cytosol)
   Genes: BVAF_RS01265

Glutathione metabolism
1. L-cysteinylglycine dipeptidase, EC 3.4.11.1, 3.4.11.2, 3.4.11.23
   H2O + Cys-Gly <=> Glycine + L-Cysteine  (cytosol)
   Genes: BVAF_RS01345 or BVAF_RS00165
2. glutathione gamma-glutamylaminopeptidase, EC 2.3.2.2, 3.4.19.13
   L-Glutamate + Cys-Gly => H2O + GSH  (cytosol)

heterolactic fermentation
1. rxn11040, EC 1.1.1.343, 1.1.1.44
   NAD + 6-Phospho-D-gluconate <=> NADH + CO2 + D-Ribulose5-phosphate  (cytosol)
   Genes: BVAF_RS02340

ATP biosynthesis
1. F(1)-ATPase, EC 3.6.3.14, 7.1.2.2
   ADP [cytosol] + Phosphate [cytosol] + 4 H+ [extracellular space] <=> H2O [cytosol] + ATP [cytosol] + 3 H+ [cytosol]
   Genes: BVAF_RS00035 and BVAF_RS00030 and BVAF_RS00040 and BVAF_RS00045 and BVAF_RS00025

adenosylcobalamin biosynthesis II (aerobic)
1. S-adenosyl-L-methionine:uroporphyrinogen-III C-methyltransferase, EC 2.1.1.107
   S-Adenosyl-L-methionine + UroporphyrinogenIII <=> S-Adenosyl-homocysteine + H+ + Precorrin 1  (cytosol)
   Genes: BVAF_RS00795
2. S-adenosyl-L-methionine:precorrin-1 C-methyltransferase, EC 2.1.1.107
   S-Adenosyl-L-methionine + Precorrin 1 <=> S-Adenosyl-homocysteine + Precorrin 2  (cytosol)
   Genes: BVAF_RS00795

ophiobolin F biosynthesis
1. geranylgeranyl-diphosphate:isopentenyl-diphosphate transtransferase, EC 2.5.1.81
   Isopentenyldiphosphate + Geranylgeranyl diphosphate => PPi + H+ + pendp  (cytosol)
   Genes: BVAF_RS00450

aerobic respiration I (cytochrome c)
1. fumarate reductase complex (i.e. FRD, involved in anaerobic respiration, repressed in aerobic respiration), EC 1.3.5.1, 1.3.99.1
   Succinate + Ubiquinone-8 <=> Fumarate + Ubiquinol-8  (cytosol)
   Genes: BVAF_RS01640 or BVAF_RS01630 or (BVAF_RS01640 and BVAF_RS01645)

Quinone Biosynthesis
1. PPTT, EC 2.5.1.-, 2.5.1.33
   Isopentenyldiphosphate + pendp => PPi + H+ + all-trans-Hexaprenyl diphosphate  (cytosol)
   Genes: BVAF_RS00450

Methionine and cysteine metabolism
1. O-Succinyl-L-homoserine succinate-lyase (adding cysteine), EC 2.5.1.48
   Succinate + H+ + Cystathionine <=> L-Cysteine + O-Succinyl-L-homoserine  (cytosol)
   Genes: BVAF_RS02980

Carbon fixation pathways in prokaryotes
1. Succinate:(acceptor) oxidoreductase, EC 1.3.99.1
   Fumarate + FADH2 => FAD + Succinate + H+  (cytosol)
   Genes: BVAF_RS01630 or (BVAF_RS01640 and BVAF_RS01645)

superpathway of cytosolic glycolysis (plants), pyruvate dehydrogenase and TCA cycle
1. 2-Oxoglutarate dehydrogenase complex, EC 1.2.1.M9, 1.2.4.2, 1.8.1.4
   NAD + CoA + 2-Oxoglutarate <=> NADH + CO2 + Succinyl-CoA  (cytosol)
   Genes: BVAF_RS01650 or BVAF_RS01655

Nucleotide Metabolism
1. adenylate kinase (Inorganic triphosphate)
   AMP + Triphosphate <=> ADP + PPi  (cytosol)
   Genes: BVAF_RS01510

Transport, Outer Membrane Porin
1. Potassium uptake, EC 1.A.1.-.-
   K+ [extracellular space] <=> K+ [cytosol]
   Genes: BVAF_RS00355

Respiration
1. Ferredoxin:NADP+ oxidoreductase, EC 1.18.1.2
   NADP + H+ + Reducedferredoxin <=> NADPH + Oxidizedferredoxin  (cytosol)
   Genes: BVAF_RS02990

sedoheptulose bisphosphate bypass
1. ATP:Sedoheptulose 7-phosphate 1-phosphotransferase, EC 2.7.1.11
   ATP + Sedoheptulose7-phosphate <=> ADP + H+ + Sedoheptulose 1,7-bisphosphate  (cytosol)
   Genes: BVAF_RS03000

pentose phosphate pathway (oxidative branch) I
1. D-glucose-6-phosphate:NADP+ 1-oxidoreductase, EC 1.1.1.363, 1.1.1.49
   NADP + D-glucose-6-phosphate <=> NADPH + H+ + 6-phospho-D-glucono-1-5-lactone  (cytosol)
   Genes: BVAF_RS02235

Phenylalanine metabolism
1. L-Phenylalanine:2-oxoglutarate aminotransferase, EC 2.6.1.1, 2.6.1.5, 2.6.1.57
   2-Oxoglutarate + L-Phenylalanine <=> L-Glutamate + Phenylpyruvate  (cytosol)
   Genes: BVAF_RS02310

Valine, leucine, and isoleucine metabolism
1. 3-isopropylmalate dehydrogenase
   NAD + 2-Isopropylmalate => NADH + CO2 + 4MOP  (cytosol)

L-leucine degradation I
1. 4-methyl-2-oxopentanoate:NAD+ oxidoreductase (CoA-mehtylpropanoylating), EC 1.2.1.25
   NAD + CoA + 4MOP => NADH + CO2 + Isovaleryl-CoA  (cytosol)

beta-Alanine metabolism
1. L-aspartate 1-carboxy-lyase (beta-alanine-forming), EC 4.1.1.11, 4.1.1.15
   L-Aspartate + H+ => CO2 + beta-Alanine  (cytosol)
2. (R)-Pantoate:beta-alanine ligase (AMP-forming), EC 6.3.2.1
   ATP + beta-Alanine + Pantoate => PPi + AMP + 2 H+ + PAN  (cytosol)

Fatty Acid Degradation
1. Fatty acid oxidation (double bond on odd num. carbon), peroxisomal
   6 NADH + 7 Acetyl-CoA + 5 H2O2 + 7 H+ => 6 H2O + 6 NAD + 5 O2 + 6 CoA + Tetradecenoyl-CoA  (cytosol)

Nucleotides and nucleic acids
1. uricase, EC 1.7.3.3
   CO2 + H2O2 + H+ + Allantoin => 2 H2O + O2 + Urate  (cytosol)

Proline Metabolism
1. D1-pyrroline-5-carboxylate dehydrogenase, mitochondrial
   NADPH + L-Glutamate + 2 H+ => H2O + NADP + L-Glutamate5-semialdehyde  (cytosol)

D-Alanine metabolism
1. D-AlanineD-Alanine ligase (ADP-forming), EC 6.3.2.4
   ATP + 2 D-Alanine => ADP + Phosphate + H+ + Ala-Ala  (cytosol)

Nitrogen metabolism
1. carbonate hydro-lyase (carbon-dioxide-forming), EC 4.2.1.1
   H2O + CO2 => H+ + H2CO3  (cytosol)

Glyoxylate and dicarboxylate metabolism
1. glycolaldehyde:NAD+ oxidoreductase, EC 1.2.1.21
   H2O + NAD + Glycolaldehyde => NADH + 2 H+ + Glycolate  (cytosol)
2. Glycolate:oxygen 2-oxidoreductase, EC 1.1.3.15
   O2 + Glycolate => H2O2 + Glyoxalate  (cytosol)

L-lysine biosynthesis I
1. L-Aspartate-4-semialdehyde hydro-lyase (adding pyruvate and cyclizing), EC 4.2.1.52
   Pyruvate + L-Aspartate4-semialdehyde => 2 H2O + H+ + Dihydrodipicolinate  (cytosol)

superpathway of purine nucleotides de novo biosynthesis II
1. glycinamide ribonucleotide transformylase, EC 2.1.2.-
   ATP + Formate + GAR => ADP + Phosphate + H+ + N-Formyl-GAR  (cytosol)

Threonine and Lysine Metabolism
1. diaminopimelate dehydrogenase
   NADPH + NH3 + 2 H+ + tetrahydrodipicolinate => NADP + meso-2,6-Diaminopimelate  (cytosol)

L-isoleucine degradation I
1. (S)-3-methyl-2-oxopentanoate:NAD+ 2-oxidoreductase (CoA-methylbutanoylating), EC 1.2.1.-, 1.2.1.25
   NAD + CoA + 3MOP => NADH + CO2 + 2-Methylbutyryl-CoA  (cytosol)

Alanine and Aspartate Metabolism
1. D-Amino acid dehydrogenase, EC 1.4.99.1
   NH3 + Pyruvate + FADH2 => H2O + FAD + H+ + D-Alanine  (cytosol)

Fatty acid synthesis
1. Fatty acid biosynthesis (n-C18:0)
   16 NADPH + 15 H+ + Acetoacetyl-ACP + 7 Malonyl-acyl-carrierprotein- => 8 H2O + 16 NADP + 7 CO2 + 7 ACP + Octadecanoyl-ACP  (cytosol)

Alternate Carbon Metabolism
1. allantoate amidohydrolase, EC 3.5.3.9
   CO2 + 2 NH3 + Ureidoglycolate => 2 H2O + 2 H+ + Allantoate  (cytosol)

Glycerolipid metabolism
1. Glycerol:NAD+ oxidoreductase, EC 1.1.1.-, 1.1.1.1, 1.1.1.21
   NAD + Glycerol => NADH + H+ + D-Glyceraldehyde  (cytosol)

Transport, extracellular
1. calcium transport in/out via proton antiporter, EC 2.A.19.-.-
   Ca2+ [extracellular space] + H+ [cytosol] => Ca2+ [cytosol] + H+ [extracellular space]

Methionine Metabolism
1. L-Serine hydro-lyase (adding homocysteine), EC 4.2.1.22
   H2O + Cystathionine => L-Serine + Homocysteine  (cytosol)